Organism: Vitis vinifera

Inferred computationally, by protein orthology, from the curated rice pathway; names of forms and residue numbers follow that pathway's proteins.

Steps:

(1) Conversion of L-Cys to L-Ala
a protein L-cysteine + L-Cys -> L-Ala + a protein-S-sulfanylcysteine
Compartment: mitochondrial matrix
Catalysed by: Homologues of Cysteine desulfurase, cysteine desulfurase activity (EC 2.8.1.7)
Where:
  L-Cys = L-cysteine zwitterion
  L-Ala = L-alanine zwitterion
  Homologues of Cysteine desulfurase = any of Vitvi07g02591, Vitvi17g01399

Genes (2): Vitvi07g02591, Vitvi17g01399

Name of the pathway: Alanine biosynthesis III
Plant Reactome R-VVN-1119319; GO: alanine biosynthetic process (GO:0006523)

Part of: Amino acid biosynthesis